Dopaminergic synapse - Ailuropoda melanoleuca (giant panda)
KEGG pathway aml04728
Organism: Ailuropoda melanoleuca (giant panda) (Eukaryotes > Animals > Mammals > Carnivora)
Genes are placed on KEGG's reference pathway by orthology. The organism may not use every step.
Class: Organismal Systems > Nervous system

## Interactions and regulation (reference wiring, genes placed by orthology)
- Dopamine activates DRD2, DRD1, DRD5 and DRD3/DRD4.
- DRD2 indirectly inhibits TH.
- DRD5 activates GNAQ and GNAL/100469231 [GNAS]/100473680 [GNAS].
- GNAL/100469231 [GNAS]/100473680 [GNAS] activates ADCY5.
- ADCY5 activates 3',5'-Cyclic AMP.
- 3',5'-Cyclic AMP activates PRKX/PRKACA/PRKACB.
- PRKX/PRKACA/PRKACB activates CREB1 group (CREB1, ATF2, ATF4, CREB3L3, CREB3L1, CREB3, CREB3L2, CREB3L4, CREB5, ATF6B), PPP1R1B, CACNA1C/CACNA1D, GRIN2A/GRIN2B and GRIA1 group (GRIA1, GRIA2, GRIA3, GRIA4) by phosphorylation.
- PRKX/PRKACA/PRKACB indirectly activates MAPK13 group (MAPK13, MAPK14, MAPK12, MAPK11, MAPK9, MAPK10, MAPK8).
- PRKX/PRKACA/PRKACB inhibits 100483294 [SCN1A] by phosphorylation.
- MAPK13 group activates FOS.
- PPP1R1B inhibits PPP1CA/PPP1CB/PPP1CC.
- PPP1CA/PPP1CB/PPP1CC inhibits CACNA1C/CACNA1D, GRIN2A/GRIN2B and GRIA1 group by dephosphorylation.
- GNAQ activates PLCB3 group (PLCB3, PLCB2, PLCB4, PLCB1).
- PLCB3 group activates D-myo-Inositol 1,4,5-trisphosphate and Diacylglycerol.
- D-myo-Inositol 1,4,5-trisphosphate activates ITPR1/ITPR2/ITPR3.
- Diacylglycerol activates PRKCA/PRKCB/PRKCG.
- PRKCA/PRKCB/PRKCG activates FOS.
- DRD1 activates GNAQ and GNAL/100469231 [GNAS]/100473680 [GNAS].
- DRD1 binds CALY.
- DRD2 activates SLC6A3.
- DRD2 activates GNAI3 group (GNAI3, GNAI2, GNAI1, GNAO1, GNB1, GNB2, GNB3, GNB4, GNB5, GNG2, GNG3, GNG4, GNG5, GNG7, GNG8, GNG10, GNG11, GNG14, GNG12, GNG13, GNGT1, GNGT2, 100467278 [GNG5], 105236905 [GNG10]) and the complex of ARRB1/ARRB2 + PPP2CA group (PPP2CA, PPP2CB, PPP2R1A, PPP2R1B, PPP2R2C, PPP2R2B, PPP2R2A, PPP2R2D, PPP2R3B, PPP2R3C, PPP2R3A, PPP2R5D, PPP2R5C, PPP2R5B, PPP2R5E, PPP2R5A).
- GNAI3 group activates KCNJ3 group (KCNJ3, KCNJ6, KCNJ9, KCNJ5) and PLCB3 group.
- GNAI3 group inhibits CACNA1A/CACNA1B, 100483294 [SCN1A] and ADCY5.
- DRD3/DRD4 activates GNAI3 group.
- Calcium cation activates CALM2 group (CALM2, CALM3, CALML6, CALML4, CALM1, 100484519 [CALM], 100484770 [CALM], 117799706 [CALM]), PRKCA/PRKCB/PRKCG and CREB1 group.
- CALM2 group activates PPP3CA/PPP3CB/PPP3CC and CAMK2D group (CAMK2D, CAMK2G, CAMK2A, CAMK2B).
- PPP3CA/PPP3CB/PPP3CC inhibits PPP1R1B and CACNA1C/CACNA1D by dephosphorylation.
- PPP2CA group inhibits AKT1/AKT2/AKT3 by dephosphorylation.
- AKT1/AKT2/AKT3 inhibits GSK3A/GSK3B by phosphorylation.
- GSK3A/GSK3B indirectly inhibits GRIN2A/GRIN2B and the complex of KIF5B/KIF5A/KIF5C + GRIA1 group.
- GSK3A/GSK3B indirectly activates the complex of CLOCK + BMAL1.

## Genes
- MAOB (100468604): amine oxidase [flavin-containing] B-like [K00274; EC 1.4.3.4]
- MAOA (100468852): amine oxidase [flavin-containing] A-like [K00274; EC 1.4.3.4]
- TH (100483681): tyrosine 3-monooxygenase-like [K00501; EC 1.14.16.2]
- LRTOMT (100473575): leucine rich transmembrane and O-methyltransferase domain containing [K00545; EC 2.1.1.6]
- COMT (100473702): catechol O-methyltransferase [K00545; EC 2.1.1.6]
- DDC (100475392): dopa decarboxylase (aromatic L-amino acid decarboxylase) [K01593; EC 4.1.1.28, 4.1.1.105]
- CALM2 (100470909): calmodulin-like [K02183]
- CALM3 (100472122): calmodulin-like [K02183]
- CALML6 (100478600): calmodulin-like protein 6-like [K02183]
- CALML4 (100478732): LOW QUALITY PROTEIN: calmodulin-like protein 4 [K02183]
- CALM1 (100481177): calmodulin-like [K02183]
- 100484519: calmodulin-like [K02183]
- 100484770: calmodulin-like protein 3-like [K02183]
- 117799706: calmodulin-alpha-like [K02183]
- CLOCK (100463987): circadian locomoter output cycles protein kaput isoform X1 [K02223; EC 2.3.1.48]
- BMAL1 (100482782): aryl hydrocarbon receptor nuclear translocator-like protein 1 [K02296]
- PRKCA (100477326): protein kinase C alpha type-like [K02677; EC 2.7.11.13]
- PRKCB (100478007): protein kinase C beta type-like [K02677, K19662; EC 2.7.11.13, 2.7.11.13]
- PRKCG (100484719): protein kinase C gamma type-like [K02677, K19663; EC 2.7.11.13, 2.7.11.13]
- GSK3B (100479224): glycogen synthase kinase 3 beta [K03083; EC 2.7.11.26]
- PPP2R1A (100482129): serine/threonine-protein phosphatase 2A 65 kDa regulatory subunit A alpha isoform-like [K03456]
- PPP2R1B (100482604): serine/threonine-protein phosphatase 2A 65 kDa regulatory subunit A beta isoform-like [K03456]
- DRD1 (100480500): D(1A) dopamine receptor-like [K04144]
- DRD2 (100468533): D(2) dopamine receptor-like [K04145]
- DRD3 (100474054): D(3) dopamine receptor-like [K04146]
- DRD4 (105242158): dopamine receptor D4 [K04147]
- CACNA1A (100473951): voltage-dependent P/Q-type calcium channel subunit alpha-1A-like [K04344]
- PRKX (100467490): serine/threonine-protein kinase PRKX-like [K04345; EC 2.7.11.11]
- PRKACA (100468252): cAMP-dependent protein kinase catalytic subunit alpha-like [K04345; EC 2.7.11.11]
- PRKACB (100469628): cAMP-dependent protein kinase catalytic subunit beta-like [K04345; EC 2.7.11.11]
- GNG14 (100477221): guanine nucleotide-binding protein G(I)/G(S)/G(O) subunit gamma-12-like [K04347]
- GNG12 (100477225): guanine nucleotide-binding protein G(I)/G(S)/G(O) subunit gamma-12 isoform X1 [K04347]
- PPP3CA (100467653): serine/threonine-protein phosphatase 2B catalytic subunit alpha isoform-like [K04348; EC 3.1.3.16]
- PPP3CB (100474970): serine/threonine-protein phosphatase 2B catalytic subunit beta isoform-like [K04348; EC 3.1.3.16]
- PPP3CC (100477289): protein phosphatase 3, catalytic subunit, gamma isozyme [K04348; EC 3.1.3.16]
- PPP2R2C (100469264): protein phosphatase 2, regulatory subunit B, gamma [K04354]
- PPP2R2B (100478681): serine/threonine-protein phosphatase 2A 55 kDa regulatory subunit B beta isoform-like [K04354]
- PPP2R2A (100480910): serine/threonine-protein phosphatase 2A 55 kDa regulatory subunit B alpha isoform-like [K04354]
- PPP2R2D (100481821): serine/threonine-protein phosphatase 2A 55 kDa regulatory subunit B delta isoform-like [K04354]
- ATF4 (100476284): cyclic AMP-dependent transcription factor ATF-4-like [K04374]
- FOS (100474867): proto-oncogene c-Fos-like [K04379]
- PPP2CA (100464293): serine/threonine-protein phosphatase 2A catalytic subunit alpha isoform-like [K04382; EC 3.1.3.16]
- PPP2CB (100473021): serine/threonine-protein phosphatase 2A catalytic subunit beta isoform-like [K04382; EC 3.1.3.16]
- ARRB1 (100470249): arrestin, beta 1 [K04439]
- ARRB2 (100478601): arrestin, beta 2 [K04439]
- MAPK9 (100477600): mitogen-activated protein kinase 9 [K04440; EC 2.7.11.24]
- MAPK10 (100477951): mitogen-activated protein kinase 10 [K04440; EC 2.7.11.24]
- MAPK8 (100482196): mitogen-activated protein kinase 8 [K04440; EC 2.7.11.24]
- MAPK13 (100465223): mitogen-activated protein kinase 13-like [K04441; EC 2.7.11.24]
- MAPK14 (100465476): mitogen-activated protein kinase 14-like [K04441; EC 2.7.11.24]
- MAPK12 (100480235): mitogen-activated protein kinase 12-like [K04441; EC 2.7.11.24]
- MAPK11 (100480483): mitogen-activated protein kinase 11-like [K04441; EC 2.7.11.24]
- ATF2 (100474135): activating transcription factor 2 [K04450]
- AKT1 (100465793): RAC-alpha serine/threonine-protein kinase-like [K04456; EC 2.7.11.1]
- AKT2 (100468763): v-akt murine thymoma viral oncogene homolog 2 [K04456; EC 2.7.11.1]
- AKT3 (100480414): v-akt murine thymoma viral oncogene homolog 3 (protein kinase B, gamma) [K04456; EC 2.7.11.1]
- CAMK2D (100466256): calcium/calmodulin-dependent protein kinase type II subunit delta-like [K04515; EC 2.7.11.17]
- CAMK2G (100474459): calcium/calmodulin-dependent protein kinase type II subunit gamma-like [K04515; EC 2.7.11.17]
- CAMK2A (100475467): calcium/calmodulin-dependent protein kinase type II subunit alpha-like [K04515; EC 2.7.11.17]
- CAMK2B (100478243): calcium/calmodulin-dependent protein kinase type II subunit beta [K04515; EC 2.7.11.17]
- GNAO1 (100466130): guanine nucleotide-binding protein G(o) subunit alpha isoform X2 [K04534]
- GNB1 (100474825): guanine nucleotide-binding protein G(I)/G(S)/G(T) subunit beta-1-like [K04536]
- GNB2 (100484553): guanine nucleotide-binding protein G(I)/G(S)/G(T) subunit beta-2-like [K04537]
- GNB4 (100480040): guanine nucleotide binding protein (G protein), beta polypeptide 4 [K04538]
- GNB5 (100467255): guanine nucleotide binding protein (G protein), beta 5 [K04539]
- GNG3 (100483209): guanine nucleotide-binding protein G(I)/G(S)/G(O) subunit gamma-3-like [K04540]
- GNG4 (100468197): guanine nucleotide-binding protein G(I)/G(S)/G(O) subunit gamma-4-like [K04541]
- 100467278: guanine nucleotide-binding protein G(I)/G(S)/G(O) subunit gamma-5-like [K04542]
- GNG5 (100476938): guanine nucleotide-binding protein G(I)/G(S)/G(O) subunit gamma-5-like [K04542]
- GNG7 (100483125): guanine nucleotide-binding protein G(I)/G(S)/G(O) subunit gamma-7-like [K04543]
- GNG8 (100471622): guanine nucleotide-binding protein G(I)/G(S)/G(O) subunit gamma-8-like [K04544]
- GNG10 (105236417): guanine nucleotide-binding protein G(I)/G(S)/G(O) subunit gamma-10 [K04545]
- 105236905: guanine nucleotide-binding protein G(I)/G(S)/G(O) subunit gamma-10 [K04545]
- GNG11 (100475394): guanine nucleotide-binding protein G(I)/G(S)/G(O) subunit gamma-11-like [K04546]
- GNG13 (100476214): guanine nucleotide-binding protein G(I)/G(S)/G(O) subunit gamma-13-like [K04547]
- GNGT1 (100475635): guanine nucleotide-binding protein G(T) subunit gamma-T1-like [K04548]
- GNGT2 (100476550): guanine nucleotide-binding protein G(I)/G(S)/G(O) subunit gamma-T2-like [K04549]
- GNAI3 (100466408): guanine nucleotide-binding protein G(i) subunit alpha [K04630]
- GNAI2 (100471767): guanine nucleotide binding protein (G protein), alpha inhibiting activity polypeptide 2 [K04630]
- GNAI1 (100484933): guanine nucleotide-binding protein G(i) subunit alpha-1-like [K04630]
- 100469231: neuroendocrine secretory protein 55 [K04632]
- 100473680: guanine nucleotide-binding protein G(s) subunit alpha isoforms XLas-like [K04632]
- GNAL (100479878): guanine nucleotide binding protein (G protein), alpha activating activity polypeptide, olfactory type [K04633]
- GNAQ (100464853): guanine nucleotide-binding protein G(q) subunit alpha-like [K04634]
- 100483294: sodium channel protein type 1 subunit alpha isoform X1 [K04833]
- CACNA1B (100466608): voltage-dependent N-type calcium channel subunit alpha-1B-like [K04849]
- CACNA1C (100479715): calcium channel, voltage-dependent, L type, alpha 1C subunit [K04850]
- CACNA1D (100467700): voltage-dependent L-type calcium channel subunit alpha-1D-like [K04851]
- ITPR1 (100467161): inositol 1 [K04958]
- ITPR2 (100477888): inositol 1,4,5-trisphosphate receptor, type 2 [K04959]
- ITPR3 (100471747): inositol 1 [K04960]
- KCNJ3 (100468159): G protein-activated inward rectifier potassium channel 1 isoform X1 [K04997]
- KCNJ5 (100468801): G protein-activated inward rectifier potassium channel 4 [K04999]
- KCNJ6 (100479526): G protein-activated inward rectifier potassium channel 2 [K05000]
- KCNJ9 (100480134): G protein-activated inward rectifier potassium channel 3 [K05002]
- SLC6A3 (100478402): sodium-dependent dopamine transporter [K05036]
- GRIA1 (100480860): glutamate receptor 1-like [K05197]
- GRIA2 (100480171): glutamate receptor, ionotropic, AMPA 2 [K05198]
- GRIA3 (100472702): glutamate receptor, ionotropic, AMPA 3 [K05199]
- GRIA4 (100464250): glutamate receptor, ionotropic, AMPA 4 [K05200]
- GRIN2A (100469843): glutamate [NMDA] receptor subunit epsilon-1-like [K05209]
- GRIN2B (100466153): glutamate [NMDA] receptor subunit epsilon-2-like [K05210]
- DRD5 (100477987): dopamine receptor D5 [K05840]
- PLCB3 (100465232): phospholipase C, beta 3 (phosphatidylinositol-specific) [K05858; EC 3.1.4.11]
- PLCB2 (100474779): phospholipase C, beta 2 [K05858; EC 3.1.4.11]
- PLCB4 (100480603): phospholipase C, beta 4 [K05858; EC 3.1.4.11]
- PLCB1 (100481755): phospholipase C, beta 1 (phosphoinositide-specific) [K05858; EC 3.1.4.11]
- CREB1 (100477711): cyclic AMP-responsive element-binding protein 1-like [K05870]
- PPP1CA (100464499): serine/threonine-protein phosphatase PP1-alpha catalytic subunit-like [K06269; EC 3.1.3.16]
- PPP1CB (100471456): serine/threonine-protein phosphatase PP1-beta catalytic subunit-like [K06269; EC 3.1.3.16]
- PPP1CC (100476029): serine/threonine-protein phosphatase PP1-gamma catalytic subunit-like [K06269; EC 3.1.3.16]
- GNB3 (100475485): guanine nucleotide-binding protein G(I)/G(S)/G(T) subunit beta-3-like [K07825]
- GNG2 (100482029): guanine nucleotide-binding protein G(I)/G(S)/G(O) subunit gamma-2-like [K07826]
- ADCY5 (100482519): adenylate cyclase 5 [K08045; EC 4.6.1.1]
- SLC18A1 (100463950): chromaffin granule amine transporter isoform X1 [K08155]
- SLC18A2 (100473870): synaptic vesicular amine transporter [K08155]
- GSK3A (100478597): glycogen synthase kinase-3 alpha [K08822; EC 2.7.11.26]
- CREB5 (100474261): cyclic AMP-responsive element-binding protein 5-like [K09047]
- CREB3L3 (100465448): cyclic AMP-responsive element-binding protein 3-like protein 3-like [K09048]
- CREB3L1 (100470867): cyclic AMP-responsive element-binding protein 3-like protein 1-like [K09048]
- CREB3 (100472104): cyclic AMP-responsive element-binding protein 3-like [K09048]
- CREB3L2 (100483482): cAMP responsive element binding protein 3-like 2 [K09048]
- CREB3L4 (100484531): cyclic AMP-responsive element-binding protein 3-like protein 4-like [K09048]
- ATF6B (100476017): activating transcription factor 6 beta [K09049]
- KIF5B (100474200): kinesin-1 heavy chain [K10396; EC 5.6.1.3]
- KIF5A (100479975): kinesin heavy chain isoform X1 [K10396; EC 5.6.1.3]
- KIF5C (100484204): kinesin heavy chain [K10396; EC 5.6.1.3]
- PPP2R3B (100465950): protein phosphatase 2, regulatory subunit B'', beta [K11583]
- PPP2R3C (100466255): serine/threonine-protein phosphatase 2A regulatory subunit B'' subunit gamma-like [K11583]
- PPP2R3A (100478108): protein phosphatase 2, regulatory subunit B'', alpha [K11583]
- PPP2R5D (100463538): protein phosphatase 2, regulatory subunit B', delta [K11584]
- PPP2R5C (100466685): protein phosphatase 2, regulatory subunit B', gamma [K11584]
- PPP2R5B (100471672): protein phosphatase 2, regulatory subunit B', beta [K11584]
- PPP2R5E (100472488): protein phosphatase 2, regulatory subunit B', epsilon isoform [K11584]
- PPP2R5A (100480070): serine/threonine-protein phosphatase 2A 56 kDa regulatory subunit alpha isoform-like [K11584]
- CALY (100470807): neuron-specific vesicular protein calcyon [K15493]
- PPP1R1B (100482793): protein phosphatase 1 regulatory subunit 1B [K15494]
